Organism: Eragrostis curvula
Source: MapMan bin assignment (PLAZA 5.0)

Genes assigned to this bin (1):
- EJB05_20743

MapMan bin: Cellular respiration > tricarboxylic acid cycle > succinyl-CoA ligase heterodimer > subunit beta
Identifier: 2.3.5.2
Parent bin: Cellular respiration > tricarboxylic acid cycle > succinyl-CoA ligase heterodimer
